Anaplerotic Reactions in Nocardiopsis dassonvillei subsp dassonvillei DSM 43111
Subsystem of EMBL GEMs Nocardiopsis dassonvillei subsp dassonvillei DSM 43111, a genome-scale metabolic model of Nocardiopsis dassonvillei subsp dassonvillei DSM 43111. It holds 7 reactions and 7 genes.
The model file names no subsystems; reactions are grouped by the subsystem or pathway that their identifiers have in BiGG, VMH, KEGG or MetaCyc, so a group may be only a fragment of its pathway.

1. Isocitrate lyase (ICL), EC 4.1.3.1
   Isocitrate => Glyoxylate + Succinate  (cytosol)
   Genes: aceA [WP_013152468_1]

2. Malic enzyme (NAD) (ME1), EC 1.1.1.39
   L-Malate + NAD+ => CO2 + NADH + Pyruvate  (cytosol)
   Genes: WP_013154690.1

3. Malic enzyme (NADP) (ME2), EC 1.1.1.40
   L-Malate + NADP+ => CO2 + NADPH + Pyruvate  (cytosol)
   Genes: ACSUPP_RS06100 [WP_013151421_1] or WP_013154690.1

4. Inorganic diphosphatase (PPA), EC 3.6.1.1
   H2O + Diphosphate => H+ + 2 Phosphate  (cytosol)
   Genes: WP_013151133.1 or WP_017563066.1

5. Inorganic triphosphatase (PPA2), EC 3.6.1.25
   H2O + Inorganic triphosphate => H+ + Phosphate + Diphosphate  (cytosol)
   Genes: WP_013151133.1

6. Phosphoenolpyruvate carboxylase (PPC), EC 4.1.1.31
   CO2 + H2O + Phosphoenolpyruvate => H+ + Oxaloacetate + Phosphate  (cytosol)
   Genes: WP_041552871.1

7. Phosphoenolpyruvate carboxykinase (PPCK), EC 4.1.1.49
   ATP + Oxaloacetate => ADP + CO2 + Phosphoenolpyruvate  (cytosol)
   Genes: ACSUPP_RS15305 [WP_041552886_1]

Genes: aceA, WP_013154690.1, ACSUPP_RS06100, WP_013151133.1, WP_017563066.1, WP_041552871.1, ACSUPP_RS15305